Organism: Brassica oleracea
Source: MapMan bin assignment (PLAZA 5.0)

Genes assigned to this bin (6):
BolC7t42971H, BolC9t58925H, BolC6t40330H, BolC5t30186H, BolC6t38160H, BolC1t01654H

MapMan bin: RNA processing > RNA modification > thiolation > CTU1-URM1 pathway > mercaptopyruvate sulfurtransferase (MST/RDH)
Identifier: 16.5.5.1.1
Parent bin: RNA processing > RNA modification > thiolation > CTU1-URM1 pathway
